epoxysqualene biosynthesis

Organism: Vitis vinifera
Source: GrapeCyc enzyme list, placed on PMN pathways by enzyme name (computationally predicted pathway/genome database)

Reaction steps:
1. 2 (2E,6E)-farnesyl diphosphate + NAD(P)H + H+ <=> squalene + 2 diphosphate + NAD(P)+ (EC 2.5.1.21; RXN-13162)
   enzyme: squalene synthase, encoded by Vitvi04g04468, Vitvi03g00034
2. squalene + dioxygen + a reduced [NADPH-hemoprotein reductase] => (3S)-2,3-epoxy-2,3-dihydrosqualene + H2O + an oxidized [NADPH-hemoprotein reductase] (EC 1.14.14.17; SQUALENE-MONOOXYGENASE-RXN)
   enzyme: squalene,NADPH:oxygen oxidoreductase (2,3-epoxidizing), encoded by Vitvi18g00612, Vitvi03g00779, Vitvi03g00780, Vitvi15g04526, Vitvi00g04361

Genes (7): Vitvi04g04468, Vitvi03g00034, Vitvi18g00612, Vitvi03g00779, Vitvi03g00780, Vitvi15g04526, Vitvi00g04361

Identifier: PWY-5670
Pathway class: Fatty Acid and Lipid Biosynthesis; Triterpenoid Biosynthesis
Part of: plant sterol biosynthesis II; phytosterol biosynthesis (plants)
Linked pathways: (2E,6E)-farnesyl diphosphate -> trans, trans-farnesyl diphosphate biosynthesis
Evidence in the reference record: computational

Summary (from the reference record of this pathway):
squalene is a naturally occurring polyprenyl compound primarily known for its key role as an intermediate in sterol biosynthesis. The name originates from the scientific name for the shark (Squalus spp.), since shark liver oil is considered the richest source of squalene. However, squalene is abundant in many plant oils, including olive oil, palm oil, wheat-germ oil, amaranth oil, and rice bran oil. Squalene is structurally similar to β-carotene, and is produced in two steps from two molecules of (2E,6E)-farnesyl diphosphate which are joined and reduced by the enzyme squalene synthase. After its biosynthesis, squalene can be transported to other areas of the body for incorporation into tissues (in humans, about 60 percent of dietary squalene is absorbed and transported in serum to be distributed ubiquitously in different tissues, with the greatest concentration in the skin [PMID 9988781]) or it can be further metabolized by the enzyme squalene monooxygenase, generating (3S)-2,3-epoxy-2,3-dihydrosqualene. The fate of (3S)-2,3-epoxy-2,3-dihydrosqualene is different in different organisms. In animals and fungi it is substrate for lanosterol synthase, an enzyme that generates lanosterol, a main gateway for the synthesis of all other sterols in these organisms, including cholesterol (see cholesterol biosynthesis I). In plants (3S)-2,3-epoxy-2,3-dihydrosqualene is processed by cycloartenol synthase, which generates cycloartenol. This compound is then converted to many different sterol compounds (see phytosterol biosynthesis (plants)). Sterol biosynthesis by prokaryotic organisms is very rare. However, steroid precursors including lanosterol and cycloartenol were isolated from several prokaryotes, including Stigmatella aurantiaca [PMID 12519197], Nannocystis exedens, Gemmata obscuriglobus [PMID 14660793] and Methylosphaera hansonii [PMID 10802170]. In addtions, genes encoding the enzymes sqalene epoxidase and lanosterol synthase have been cloned from Methylococcus capsulatus [PMID 17928701].
